fatty acid β-oxidation II (peroxisome)

Organism: Carica papaya
Source: PapayaCyc enzyme list, placed on PMN pathways by enzyme name (computationally predicted pathway/genome database)

Reactions in order:
1. a 2,3,4-saturated fatty acid + coenzyme A + ATP => a 2,3,4-saturated fatty acyl CoA + diphosphate + AMP (EC 6.2.1; ACYLCOASYN-RXN)
   no enzyme is linked to this step in the database
2. a 2,3,4-saturated fatty acyl CoA + dioxygen => a (2E)-2-enoyl-CoA + hydrogen peroxide (EC 1.3.3.6; RXN-11026)
   enzyme: acyl-CoA oxidase, encoded by EVM.TU.SUPERCONTIG_89.71, EVM.TU.SUPERCONTIG_50.2, EVM.TU.SUPERCONTIG_11.100, EVM.TU.SUPERCONTIG_20.236
3. a (2E)-2-enoyl-CoA + H2O <=> a 2,3,4-saturated (3S)-3-hydroxyacyl-CoA (EC 4.2.1.17; ENOYL-COA-HYDRAT-RXN)
   enzyme: enoyl-CoA hydratase, encoded by EVM.TU.SUPERCONTIG_4128.1, EVM.TU.SUPERCONTIG_846.2, evm.TU.contig_38049, EVM.TU.SUPERCONTIG_16.196
4. a 2,3,4-saturated (3S)-3-hydroxyacyl-CoA + NAD+ <=> a 2,3,4-saturated 3-oxoacyl-CoA + NADH + H+ (EC 1.1.1.35; OHACYL-COA-DEHYDROG-RXN)
   enzyme: 3-hydroxyacyl-CoA dehydrogenase, encoded by EVM.TU.SUPERCONTIG_80.84, EVM.TU.SUPERCONTIG_846.2, evm.TU.contig_38049, EVM.TU.SUPERCONTIG_16.196
5. a 2,3,4-saturated 3-oxoacyl-CoA + coenzyme A => a 2,3,4-saturated fatty acyl CoA + acetyl-CoA (EC 2.3.1.16; KETOACYLCOATHIOL-RXN)
   enzyme: Acetyl-CoA C-acyltransferase, encoded by EVM.TU.SUPERCONTIG_59.98, EVM.TU.SUPERCONTIG_8.178

Genes (11): EVM.TU.SUPERCONTIG_89.71, EVM.TU.SUPERCONTIG_50.2, EVM.TU.SUPERCONTIG_11.100, EVM.TU.SUPERCONTIG_20.236, EVM.TU.SUPERCONTIG_4128.1, EVM.TU.SUPERCONTIG_846.2, evm.TU.contig_38049, EVM.TU.SUPERCONTIG_16.196, EVM.TU.SUPERCONTIG_80.84, EVM.TU.SUPERCONTIG_59.98, EVM.TU.SUPERCONTIG_8.178

Identifier: PWY-5136
Synonyms: fatty acid β-oxidation II (plants)
Pathway class: Fatty Acid Degradation
Part of: superpathway of glyoxylate cycle and fatty acid degradation
Linked pathways: a (2E)-2-enoyl-CoA -> fatty acid β-oxidation III (unsaturated, odd number); a 2,3,4-saturated (3S)-3-hydroxyacyl-CoA -> unsaturated, even numbered fatty acid β-oxidation
Evidence in the reference record: computational

Summary (from the reference record of this pathway):
The major site for fatty acid β-oxidation in animal cells is the mitochondrion. In plant cells, on the other side, the major sites are the peroxisome and glyoxysome (a specialized peroxisome found only in germinating seeds). The mitochondrion is also active, but is most likely reponsible only for degradation of branched-chain fatty acids. Another major difference lies in the structure of the enzymes. In animal mitochondria each enzyme of β-oxidation is a separate soluble protein. In contrast, plant peroxisomes and glyoxysomes contain multifunctional proteins (MFP) that catalyze multiple steps of the pathway. The main biochemical difference between the animal and bacterial β-oxidation pathway (see fatty acid β-oxidation I (generic)) and the plant peroxisomal counterpart lies in the first step, which converts an acyl-CoA to a (2E)-2-enoyl-CoA. In bacteria or animal mitochondria, this reaction is catalyzed by acyl-CoA dehydrogenase. The electrons removed by the oxidation pass through the respiratory chain to oxygen, generating water as the final product. In plant peroxisomes, this reaction is catalyzed by short-chain acyl-CoA oxidase. The electrons pass directly to oxygen and produce hydrogen peroxide, which is immediately cleaved by peroxisomal catalases. It is still debated whether fatty acids are activated to acyl-CoAs prior or after their transportation into peroxisomes. Two peroxisomal acyl-CoA synthetases have been recently identified and characterized from Arabidopsis thaliana [PMID 12366803]. Both enzymes are able to activate the full spectrum of fatty acids naturally found in the seed, and both genes are strongly induced during seed germination. These observations suggest that the two peroxisomal enzymes are involved in the fatty acid β-oxidation pathway.
